Pyridoxal 5'-phosphate salvage in Neisseria dentiae

Class: Cofactor metabolism. Proteins placed by automatic annotation (unreviewed entries).

Sub-pathway: pyridoxal 5'-phosphate from pyridoxine 5'-phosphate
Step 1 of 1: pyridoxal 5'-phosphate synthase (EC 1.4.3.5). Genes: pdxH (BWD09_09195, A0A1X3D5L5)
  pyridoxine 5'-phosphate + O2 = pyridoxal 5'-phosphate + H2O2 [RHEA:15149]
  pyridoxamine 5'-phosphate + O2 + H2O = pyridoxal 5'-phosphate + H2O2 + NH4(+) [RHEA:15817]
